L-lysine biosynthesis V in Haloterrigena turkmenica DSM 5511
Subsystem of KBase model GCF_000025325.1, a genome-scale metabolic model of Haloterrigena turkmenica DSM 5511. It holds 3 reactions and 3 genes.
The model file names no subsystems; reactions are grouped by the subsystem or pathway that their identifiers have in BiGG, VMH, KEGG or MetaCyc, so a group may be only a fragment of its pathway.

- ATP + N2-Acetyl-L-aminoadipate ⇌ ADP + N2-Acetyl-L-aminoadipyl-delta-phosphate in the cytosol. N2-acetyl-L-aminoadipate kinase (EC 2.7.2.-), encoded by HTUR_RS01600. KEGG R06842.
- NADPH + H+ + N2-Acetyl-L-aminoadipyl-delta-phosphate → NADP + Phosphate + N2-Acetyl-L-aminoadipate semialdehyde in the cytosol. rxn04658 (EC 1.2.1.-), encoded by argC. KEGG R06843.
- H2O + N2-Acetyl-L-lysine ⇌ Acetate + L-Lysine in the cytosol. rxn04660 (EC 3.5.1.-), encoded by HTUR_RS01590. KEGG R06845.

Genes: HTUR_RS01600, HTUR_RS01590, argC